Thiosulfate disproportionation III (rhodanese)

Organism: Beta vulgaris
Source: Plant Reactome R-BVU-1119581; GO: sulfur compound metabolic process (GO:0006790)

Inferred computationally, by protein orthology, from the curated rice pathway; names of forms and residue numbers follow that pathway's proteins.

Parent pathway: Inorganic nutrients metabolism

Steps:

(1) thiosulfate+hydrogen cyanide->sulfite+thiocyanate
Equation: HCN + thiosulfate → H2SO3 + thiocyanate
Location: cytosol
Catalyst: LOC104887101, thiosulfate-cyanide sulfurtransferase activity (EC 2.8.1.1)
Where:
  HCN = hydrogen cyanide
  H2SO3 = sulfurous acid

Genes (1): LOC104887101